# Glycerolipid metabolism - Varibaculum cambriense
KEGG pathway vcb00561
Organism: Varibaculum cambriense (Prokaryotes > Bacteria > Actinomycetota > Varibaculum)
The steps and any description are KEGG's general ones. This genome's genes are matched to them by orthology.
Class: Metabolism > Lipid metabolism

Reactions:
- sn-Glycerol 3-phosphate => Glycerol. sn-Glycerol 3-phosphate + H2O <=> Glycerol + Orthophosphate (R00841, EC 3.1.3.21). Catalysed by glycerol-1-phosphatase: CYK25_003370.
- Glycerol => sn-Glycerol 3-phosphate. ATP + Glycerol <=> ADP + sn-Glycerol 3-phosphate (R00847, EC 2.7.1.30). Catalysed by glycerol kinase: glpK (CYK25_000545).
- Digalactosyl-diacylglycerol => 1,2-Diacyl-3-beta-D-galactosyl-sn-glycerol. Digalactosyl-diacylglycerol + H2O <=> 1,2-Diacyl-3-beta-D-galactosyl-sn-glycerol + D-Galactose (R04470, EC 3.2.1.22). Catalysed by alpha-galactosidase: CYK25_009765.
- 1,2-Diacyl-sn-glycerol => 1,2-Diacyl-3-alpha-D-glucosyl-sn-glycerol. UDP-glucose + 1,2-Diacyl-sn-glycerol <=> UDP + 1,2-Diacyl-3-alpha-D-glucosyl-sn-glycerol (R10850, EC 2.4.1.337). Catalysed by 1,2-diacylglycerol 3-alpha-glucosyltransferase: CYK25_008280.
- Glycerone => Glycerone phosphate. Phosphoenolpyruvate + Glycerone <=> Pyruvate + Glycerone phosphate (R01012, EC 2.7.1.121). Catalysed by phosphoenolpyruvate---glycerone phosphotransferase subunit DhaK: dhaK (CYK25_000225); phosphoenolpyruvate---glycerone phosphotransferase subunit DhaL: dhaL (CYK25_000220); phosphoenolpyruvate---glycerone phosphotransferase subunit DhaM: CYK25_000215.
- D-Glycerate => 2-Phospho-D-glycerate. D-Glycerate + ATP <=> 2-Phospho-D-glycerate + ADP (R08572, EC 2.7.1.165). Catalysed by glycerate 2-kinase: CYK25_002595.
- Glycerol <=> D-Glyceraldehyde. Glycerol + NADP+ <=> D-Glyceraldehyde + NADPH + H+ (R01041, EC 1.1.1.2). Catalysed by alcohol dehydrogenase (NADP+): CYK25_007830.
